2-deoxy-D-ribose 1-phosphate degradation in Desulforamulus ferrireducens

Class: Carbohydrate degradation. Proteins placed by automatic annotation (unreviewed entries).

Sub-pathway: D-glyceraldehyde 3-phosphate and acetaldehyde from 2-deoxy-alpha-D-ribose 1-phosphate
Step 2 of 2: deoxyribose-phosphate aldolase (EC 4.1.2.4). Genes: deoC (B0537_06480, A0A1S6IVG2)
  2-deoxy-D-ribose 5-phosphate = D-glyceraldehyde 3-phosphate + acetaldehyde [RHEA:12821]
